One subsystem of Path2Models BMID000000140991, a genome-scale metabolic model of Schistosoma mansoni: 2 reactions and 2 genes.
The model assigns no subsystems; reactions are grouped by the KEGG pathway of their KEGG reaction, so a group may be only a fragment of its pathway. Arrows are two-way because the pipeline did not curate directions.

1. 1D-myo-Inositol 3-phosphate phosphohydrolase, EC 3.1.3.25
   H2O + 1D-myo-inositol 3-phosphate(2-) <=> myo-inositol + phosphate  (intracellular)
   Genes: Smp_095000_2

2. dTDPglucose 4,6-hydro-lyase, EC 4.2.1.46
   H2O + dTDP-4-dehydro-6-deoxy-alpha-D-glucose <=> dTDP-alpha-D-glucose  (intracellular)
   Genes: MetaCyc_SMP_135100_MONOMER

Subsystem: Streptomycin biosynthesis